A KEGG organism pathway
Organism: Aspergillus fumigatus (Eukaryotes > Fungi > Ascomycetes > Eurotiomycetes)
Genes are placed on KEGG's reference pathway by orthology. The organism may not use every step.

[Interactions and regulation (reference wiring, genes placed by orthology)]
  AFUA_6G04870 [VPS45] binds AFUA_3G13770 [RBSN].
  AFUA_4G11000 [CHMP5] binds AFUA_3G09360 [VPS4].
  AFUA_3G09360 [VPS4] binds AFUA_1G03460 [VTA1].
  AFUA_2G16692 [CHMP7] binds AFUA_1G06420 [CHMP4A_B].
  AFUA_1G06420 [CHMP4A_B] binds AFUA_4G06400 [PDCD6IP].
  AFUA_3G04060 [CHMP1] binds the complex of AFUA_3G09360 [VPS4] + AFUA_1G03460 [VTA1] and AFUA_5G13410 [CHMP2A].
  AFUA_2G04740 [HGS] binds AFUA_2G04670 [STAM].

[Genes]
  AFUA_3G12080: ADP-ribosylation factor 6 [K07941]
  AFUA_3G06080: multicopy suppressor of stt4 mutation [K00889; EC 2.7.1.68]
  AFUA_2G16520: phospholipase D (PLD) [K01115; EC 3.1.4.4]
  AFUA_3G05630: phospholipase D1 (PLD1) [K01115; EC 3.1.4.4]
  AFUA_7G05580: phospholipase PldA [K01115; EC 3.1.4.4]
  AFUA_4G07700: clathrin heavy chain [K04646]
  AFUA_4G04310: AP-2 adaptor complex subunit alpha [K11824]
  AFUA_2G10340: AP-2 adaptor complex subunit beta [K11825]
  AFUA_5G07930: AP-2 adaptor complex subunit mu [K11826]
  AFUA_1G14010: AP-2 adaptor complex subunit sigma [K11827]
  AFUA_3G14230: BAR adaptor protein RVS167 [K12562]
  AFUA_2G03650: Golgi to endosome transport protein (Ent3) [K12471]
  AFUA_6G12570: EH domain binding protein epsin 2 [K12471]
  AFUA_1G02540: EF hand domain protein [K12472]
  AFUA_1G14830: hypothetical protein [K19366]
  AFUA_1G09500: ubiquitin-protein ligase (Rsp5) [K10591; EC 2.3.2.26]
  AFUA_6G02540: actin associated protein Wsp1 [K23612]
  AFUA_1G13330: Arp2/3 complex subunit (Arp2) [K17260]
  AFUA_5G11560: Arp2/3 complex subunit (Arp3) [K18584]
  AFUA_6G06500: actin-related protein 2/3 complex subunit 1A [K05757]
  AFUA_1G02670: ARP2/3 complex 34 kDa subunit [K05758]
  AFUA_5G01860: ARP2/3 complex subunit Arc18 [K05756]
  AFUA_6G02370: ARP2/3 complex 20 kDa subunit (p20-ARC) [K05755]
  AFUA_3G10700: Arp2/3 complex subunit Arc16 [K05754]
  AFUA_1G07440: molecular chaperone Hsp70 [K03283]
  AFUA_8G03930: Hsp70 chaperone (HscA) [K03283]
  AFUA_6G10060: F-actin capping protein alpha subunit [K10364]
  AFUA_1G03060: F-actin capping protein beta subunit [K10365]
  AFUA_1G09480: vacuolar protein sorting 29 [K18467]
  AFUA_4G12060: Vacuolar protein sorting-associated protein 26, putative [K18466]
  AFUA_3G10360: vacuolar sorting protein 35 [K18468]
  AFUA_3G06880: sorting nexin Snx3 [K17918]
  AFUA_2G04720: ubiquitin C-terminal hydrolase [K11839; EC 3.4.19.12]
  AFUA_3G08730: endosome-associated ubiquitin isopeptidase (AmsH), putative [K11866; EC 3.4.19.12]
  AFUA_5G12130: Rab small monomeric GTPase Rab7 [K07897; EC 3.6.5.2]
  AFUA_2G04740: vacuolar sorting-associated protein (Vps27) [K12182]
  AFUA_2G04670: SH3 domain protein [K04705]
  AFUA_3G14380: endosomal sorting complex protein TSG101 [K12183]
  AFUA_1G16320: vacuolar protein sorting-associated protein Vps28, putative [K12184]
  AFUA_4G03870: ELL complex subunit Eap30 [K12188]
  AFUA_4G04100: vacuolar protein sorting protein (Vps36) [K12190]
  AFUA_4G12290: ESCRT-II complex component (Vps25) [K12189]
  AFUA_1G09220: SNF7 family protein [K12195]
  AFUA_1G06420: SNF7 family protein [K12194]
  AFUA_5G13890: SNF7 family protein [K12193]
  AFUA_5G13410: SNF7 family protein [K12191]
  AFUA_2G16692: vacuolar sorting protein SNF7 family protein [K15053]
  AFUA_3G09360: vacuolar sorting ATPase Vps4 [K12196]
  AFUA_1G03460: hypothetical protein [K12199]
  AFUA_3G04060: SNF7 family protein Fti1/Did2 [K12197]
  AFUA_4G11000: SNF7 family protein (Cta1) [K12198]
  AFUA_4G06400: pH signal transduction protein PalA [K12200]
  AFUA_4G12830: vacuolar protein sorting-associated protein Vps5, putative [K17917]
  AFUA_6G06900: Rho GTPase Rho1 [K04513]
  AFUA_4G08040: RAB GTPase Ypt5 [K07888]
  AFUA_3G13770: vacuolar segregation protein (Pep7) [K12481]
  AFUA_6G04870: vacuolar protein sorting-associated protein VpsB [K12479]
  AFUA_4G12950: vacuolar targeting protein Atg24 [K17919]
  AFUA_4G04810: Rab GTPase SrgA [K07901]
  AFUA_1G02190: Ras GTPase Rab11 [K07904]
  AFUA_6G14220: kinesin family protein (KinA) [K10396; EC 5.6.1.3]
  AFUA_2G05740: Rho GTPase ModA [K04393]
  AFUA_6G07830: stromal membrane-associated protein [K12486]
  AFUA_7G03790: ARF GTPase activator (Csx2) [K12488]
  AFUA_5G07130: zinc finger protein gcs1 [K12492]
  AFUA_2G09830: ARF GTPase activator (Glo3) [K12493]
  AFUA_7G05700: guanyl-nucleotide exchange factor (Sec7) [K18442]
  AFUA_5G11900: guanine nucleotide exchange factor (Gea2) [K18443]
  AFUA_1G11730: ADP-ribosylation factor [K07937]

The pathway described above: Endocytosis - Aspergillus fumigatus
KEGG pathway afm04144
Class: Cellular Processes > Transport and catabolism
